Pentose phosphate pathway in Kibdelosporangium phytohabitans KLBMP1111

Genome GCF_001302585.1 (Actinomycetota); 7 of 8 orthologous groups present.

- Zwf, Glucose-6-phosphate dehydrogenase (COG0364; EC 1.1.1.49): AOZ06_RS36315 (WP_054293513.1, 508 aa)
- Pgl, 6-phosphogluconolactonase (COG0363; EC 3.1.1.31): AOZ06_RS36375 (WP_054293523.1, 255 aa)
- Gnd, 6-phosphogluconate dehydrogenase (COG0362; EC 1.1.1.44): AOZ06_RS43215 (WP_054294660.1, 477 aa)
- Rpe, Ribulose-5-phosphate 3-epimerase (COG0036; EC 5.1.3.1): AOZ06_RS36530 (WP_054293544.1, 219 aa)
- RpiB, Ribose 5-phosphate isomerase B (COG0698; EC 5.3.1.6): AOZ06_RS01315 (WP_054287720.1, 134 aa), AOZ06_RS11340 (WP_054289402.1, 155 aa)
- TktA, Transketolase (COG0021; EC 2.2.1.1): AOZ06_RS26305 (WP_218922144.1, 715 aa), AOZ06_RS36300 (WP_054297178.1, 698 aa)
- TalB, Transaldolase (COG0176; EC 2.2.1.2): AOZ06_RS26300 (WP_054291848.1, 374 aa), AOZ06_RS36305 (WP_054293511.1, 370 aa)
Not found in this genome: RpiA (COG0120)
